One subsystem of EMBL GEMs Xylella fastidiosa 9a5c, a genome-scale metabolic model of Xylella fastidiosa 9a5c: 12 reactions and 15 genes.
The model file names no subsystems; reactions are grouped by the subsystem or pathway that their identifiers have in BiGG, VMH, KEGG or MetaCyc, so a group may be only a fragment of its pathway.

1. ATP synthase (four protons for one ATP) (periplasm), EC 3.6.3.14
   ADP [cytosol] + Phosphate [cytosol] + 4 H+ [periplasm] -> ATP [cytosol] + 3 H+ [cytosol] + H2O [cytosol]

2. Cytochrome oxidase bo3 (ubiquinol-8: 4 protons) (periplasm)
   4 H+ [cytosol] + 0.5 O2 [cytosol] + Ubiquinol-8 [cytosol] -> H2O [cytosol] + Ubiquinone-8 [cytosol] + 4 H+ [periplasm]
   Genes: WP_010893891.1 and WP_010893892.1 and WP_010893894.1 and WP_031337912.1

3. Glycerol-3-phosphate dehydrogenase (ubiquinone-8)
   Glycerol 3-phosphate + Ubiquinone-8 -> Dihydroxyacetone phosphate + Ubiquinol-8  (cytosol)
   Genes: WP_010894714.1

4. Glucose dehydrogenase (ubiquinone-8 as acceptor) (periplasm)
   Ubiquinone-8 [cytosol] + D-Glucose [periplasm] + H2O [periplasm] -> Ubiquinol-8 [cytosol] + D-Gluconate [periplasm] + H+ [periplasm]
   Genes: WP_010894206.1 or WP_010894211.1

5. Succinate dehydrogenase (irreversible)
   Ubiquinone-8 + Succinate -> Fumarate + Ubiquinol-8  (cytosol)

6. Thioredoxin reductase (NADPH), EC 1.8.1.9
   H+ + NADPH + Oxidized thioredoxin -> NADP+ + Reduced thioredoxin  (cytosol)
   Genes: WP_010893949.1 or WP_031336711.1 or WP_031337691.1 or (WP_010893949.1 and WP_010895112.1) or (WP_010893949.1 and WP_031337691.1)

7. CYO1b
   0.5 O2 + 2 Ferrocytochrome c C42H53FeN8O6S2 -> H2O + 2 Ferricytochrome c  (cytosol)

8. CYO1 KT
   2 H+ [cytosol] + Ubiquinol-8 [cytosol] + 2 Ferricytochrome c [cytosol] -> Ubiquinone-8 [cytosol] + 2 H+ [periplasm] + 2 Ferrocytochrome c C42H53FeN8O6S2 [cytosol]
   Genes: WP_010893428.1 and WP_010893429.1 and WP_010893430.1

9. NADH dehydrogenase (menaquinone-8 & 0 protons)
   H+ + Menaquinone 8 + NADH -> Menaquinol 8 + NAD+  (cytosol)
   Genes: WP_010893611.1

10. Nitrate reductase (Menaquinol-8)
   2 H+ [cytosol] + Menaquinol 8 [cytosol] + Nitrate [cytosol] -> H2O [cytosol] + Menaquinone 8 [cytosol] + Nitrite [cytosol] + 2 H+ [extracellular space]

11. NADPH Quinone Reductase (Menaquinone-8)
   H+ + Menaquinone 8 + NADPH -> Menaquinol 8 + NADP+  (cytosol)
   Genes: WP_010893611.1

12. Nitrite Reductase (NADH), EC 1.7.1.4
   5 H+ + 3 NADH + Nitrite -> 2 H2O + 3 NAD+ + Ammonium  (cytosol)

Subsystem: Oxidative Phosphorylation